Metabolic network seed_Seed224326_1 of Borreliella burgdorferi (strain ATCC 35210 / DSM 4680 / CIP 102532 / B31) (Borrelia burgdorferi): one group of reactions.

- 5,10-methylenetetrahydrofolate:NADP+ oxidoreductase (rxn00907): (6R)-5,10-methylene-5,6,7,8-tetrahydrofolate + NADP(+) <=> (6R)-5,10-methenyltetrahydrofolate + NADPH [cytoplasm]. Genes: peg.410

Group: Oxidoreductases: acting on the CH-NH group of donors (EC 1.5)
